Peroxisome - Streptomyces koyangensis
KEGG pathway sky04146
Organism: Streptomyces koyangensis (Prokaryotes > Bacteria > Actinomycetota > Streptomyces)
Derived from the reference map by orthology, which does not show that the pathway is active here.
Class: Cellular Processes > Transport and catabolism

Genes:
D0C37_03055: CoA transferase [K01796; EC 5.1.99.4]
D0C37_13490: acyl-CoA oxidase [K00232; EC 1.3.3.6]
D0C37_30895: acyl-CoA oxidase [K00232; EC 1.3.3.6]
D0C37_03245: long-chain fatty acid--CoA ligase [K01897; EC 6.2.1.3]
D0C37_03545: long-chain fatty acid--CoA ligase [K01897; EC 6.2.1.3]
D0C37_19570: long-chain fatty acid--CoA ligase [K01897; EC 6.2.1.3]
D0C37_23610: long-chain fatty acid--CoA ligase [K01897; EC 6.2.1.3]
D0C37_25595: long-chain fatty acid--CoA ligase [K01897; EC 6.2.1.3]
D0C37_27645: long-chain fatty acid--CoA ligase [K01897; EC 6.2.1.3]
D0C37_09825: NAD(+) diphosphatase [K03426; EC 3.6.1.22]
D0C37_31415: FAD-binding oxidoreductase [K00803; EC 2.5.1.26]
D0C37_03010: FAD-binding oxidoreductase [K00273; EC 1.4.3.3]
D0C37_28305: NADP-dependent isocitrate dehydrogenase [K00031; EC 1.1.1.42]
D0C37_22670: hydroxymethylglutaryl-CoA lyase [K01640; EC 4.1.3.4]
D0C37_01045: catalase [K03781; EC 1.11.1.6]
D0C37_04500: catalase [K03781; EC 1.11.1.6]
D0C37_09700: catalase [K03781; EC 1.11.1.6]
D0C37_11465: catalase [K03781; EC 1.11.1.6]
D0C37_22275: catalase [K03781; EC 1.11.1.6]
D0C37_24230: catalase [K03781; EC 1.11.1.6]
D0C37_24530: superoxide dismutase family protein [K04565; EC 1.15.1.1]
D0C37_23275: superoxide dismutase [K04564; EC 1.15.1.1]
